L-leucine biosynthesis in Peptacetobacter hominis

Class: Amino-acid biosynthesis. Proteins placed by automatic annotation (unreviewed entries).

Sub-pathway: L-leucine from 3-methyl-2-oxobutanoate
Step 1 of 4: 2-isopropylmalate synthase (EC 2.3.3.13). Genes: leuA (EXD82_05165, A0A544QVT4)
  3-methyl-2-oxobutanoate + acetyl-CoA + H2O = (2S)-2-isopropylmalate + CoA + H(+) [RHEA:21524]
Step 2 of 4: 3-isopropylmalate dehydratase (EC 4.2.1.33). Genes: leuD (EXD82_05145, A0A544QVS0), leuC (EXD82_05150, A0A544QVT2)
  (2R,3S)-3-isopropylmalate = (2S)-2-isopropylmalate [RHEA:32287]
Step 3 of 4: 3-isopropylmalate dehydrogenase (EC 1.1.1.85). Genes: leuB (EXD82_05140, A0A544QVR6)
  (2R,3S)-3-isopropylmalate + NAD(+) = 4-methyl-2-oxopentanoate + CO2 + NADH [RHEA:32271]
